Bacteriochlorophyll biosynthesis in Neotabrizicola shimadae

Class: Porphyrin-containing compound metabolism. Proteins placed by automatic annotation (unreviewed entries).

Member: magnesium chelatase (EC 6.6.1.1). Genes: bchI (JO391_16415, A0A8G0ZPW7)
  protoporphyrin IX + Mg(2+) + ATP + H2O = Mg-protoporphyrin IX + ADP + phosphate + 3 H(+) [RHEA:13961]
Member: chlorophyllide a reductase (EC 1.3.7.15). Genes: bchZ (JO391_16475, A0A8G1ECL6)
  3-deacetyl-3-(1-hydroxyethyl)bacteriochlorophyllide a + 2 oxidized [2Fe-2S]-[ferredoxin] + ADP + phosphate = 3-devinyl-3-(1-hydroxyethyl)chlorophyllide a + 2 reduced [2Fe-2S]-[ferredoxin] + ATP + H2O + H(+) [RHEA:48948]
  3-deacetyl-3-vinylbacteriochlorophyllide a + 2 oxidized [2Fe-2S]-[ferredoxin] + ADP + phosphate = chlorophyllide a + 2 reduced [2Fe-2S]-[ferredoxin] + ATP + H2O + H(+) [RHEA:37051]
  bacteriochlorophyllide a + 2 oxidized [2Fe-2S]-[ferredoxin] + ADP + phosphate = 3-acetyl-3-devinylchlorophyllide a + 2 reduced [2Fe-2S]-[ferredoxin] + ATP + H2O + H(+) [RHEA:48944]
Other members. Genes: bchY (JO391_16470, A0A8G1EB65)
